Glycerophospholipid metabolism in unclassified Alistipes (metagenomic species pangenome msp_0417)
Subsystem of Gut microbiome atlas model msp_0417, a genome-scale metabolic model of unclassified Alistipes (metagenomic species pangenome msp_0417). It holds 9 reactions.
The model file names no subsystems; reactions are grouped by the subsystem or pathway that their identifiers have in BiGG, VMH, KEGG or MetaCyc, so a group may be only a fragment of its pathway.

1. sn-Glycero-3-phosphocholine glycerophosphohydrolase, EC 3.1.4.2, 3.1.4.46
   H2O + Glycerophosphocholine => Glycerol-3-phosphate + Choline  (cytosol)

2. sn-Glycerol-3-phosphate:(acceptor) 2-oxidoreductase, EC 1.1.99.5
   FAD + Glycerol-3-phosphate <=> Glycerone-phosphate + FADH2  (cytosol)

3. sn-Glycerol-3-phosphate:NAD+ 2-oxidoreductase, EC 1.1.1.8, 1.1.1.94, 1.1.1.261
   NADH + H+ + Glycerone-phosphate => NAD + Glycerol-3-phosphate  (cytosol)

4. sn-Glycerol-3-phosphate:NADP+ 2-oxidoreductase, EC 1.1.1.261, 1.1.1.94
   NADPH + H+ + Glycerone-phosphate => NADP + Glycerol-3-phosphate  (cytosol)

5. L-2-Lysophosphatidylethanolamine aldehydohydrolase, EC 3.1.1.5
   H2O + L-1-Lysophosphatidylethanolamine <=> Carboxylic acid + Glycerophosphoethanolamine  (cytosol)

6. sn-Glycero-3-phosphoethanolamine glycerophosphohydrolase, EC 3.1.4.2, 3.1.4.46
   H2O + Glycerophosphoethanolamine => Glycerol-3-phosphate + Aminoethanol  (cytosol)

7. CTP:phosphatidate cytidyltransferase, EC 2.7.7.41
   CTP + 1,2-diacyl-sn-glycerol 3-phosphate <=> PPi + CDP-diacylglycerol  (cytosol)

8. Phsophatidyl-L-serine carboxy-lyase, EC 4.1.1.65
   H+ + ps_BS => CO2 + Phosphatidylethanolamine  (cytosol)

9. cardiolipin synthase, EC 2.7.8.-
   2 Phosphatidylglycerol <=> Glycerol + Cardiolipin  (cytosol)